Protein modification > phosphorylation > TKL protein kinase superfamily > protein kinase (L-lectin)
Davidia involucrata, MapMan bin assignment (PLAZA 5.0)

Identifier: 18.4.1.19
Parent bin: Protein modification > phosphorylation > TKL protein kinase superfamily

Genes assigned to this bin (42):
Dinv03369 Dinv04448 Dinv06760 Dinv08440 Dinv08973 Dinv08978 Dinv08979 Dinv09478 Dinv10338 Dinv12140 Dinv15956 Dinv16025 Dinv17044 Dinv17045 Dinv17285 Dinv18240 Dinv19110 Dinv20604 Dinv23626 Dinv26039 Dinv27009 Dinv27010 Dinv28287 Dinv34278 Dinv34281
Dinv34283 Dinv34366 Dinv34367 Dinv34368 Dinv34369 Dinv35570 Dinv35571 Dinv35572 Dinv36969 Dinv36971 Dinv37268 Dinv40566 Dinv41106 Dinv42988 Dinv42989 Dinv43109 Dinv43110
